RNA biosynthesis > RNA polymerase III-dependent transcription > TFIIIb transcription factor complex > component BDP1
Elaeis guineensis, MapMan bin assignment (PLAZA 5.0)

Identifier: 15.4.3.2
Parent bin: RNA biosynthesis > RNA polymerase III-dependent transcription > TFIIIb transcription factor complex

Genes assigned to this bin (2):
- p5.00_sc00139_p0023
- p5.00_sc00081_p0029
